One subsystem of ecModel_batch_curated (Yeast-Species-GEMs, ec_Eremothecium_sinecaudum_GEM), a genome-scale metabolic model of Eremothecium sinecaudum: 9 reactions and 5 genes.

1. 2-aceto-2-hydroxybutanoate synthase, EC 2.2.1.6
   2-oxobutanoate + H+ + pyruvate → (S)-2-acetyl-2-hydroxybutanoate + carbon dioxide  (mitochondrion)
   Genes: (ILV6 and ILV2) or ILV2

2. acetolactate synthase, EC 2.2.1.6
   H+ + 2 pyruvate → 2-acetyllactic acid + carbon dioxide  (mitochondrion)
   Genes: (ILV6 and ILV2) or ILV2

3. succinate-semialdehyde dehydrogenase (NADP) (No1)
   H2O + NADP(+) + succinic semialdehyde + 1.2291e-05 prot_A0A109UYA4 → 2 H+ + NADPH + succinate  (cytoplasm)
   Genes: UGA2

4. acetyl-CoA C-acetyltransferase, EC 2.3.1.9
   2 acetyl-CoA → acetoacetyl-CoA + coenzyme A  (cytoplasm)
   Genes: ERG10

5. acetyl-CoA C-acetyltransferase (reversible), EC 2.3.1.9
   acetoacetyl-CoA + coenzyme A → 2 acetyl-CoA  (cytoplasm)
   Genes: ERG10

6. hydroxymethylglutaryl CoA synthase (No1)
   acetoacetyl-CoA + acetyl-CoA + H2O + 8.33334e-06 prot_A0A0X8HU50 → 3-hydroxy-3-methylglutaryl-CoA + coenzyme A + H+  (cytoplasm)
   Genes: ERG13

7. acetyl-CoA C-acetyltransferase, EC 2.3.1.9
   2 acetyl-CoA → acetoacetyl-CoA + coenzyme A  (mitochondrion)
   Genes: ERG10

8. acetyl-CoA C-acetyltransferase (reversible), EC 2.3.1.9
   acetoacetyl-CoA + coenzyme A → 2 acetyl-CoA  (mitochondrion)
   Genes: ERG10

9. hydroxymethylglutaryl CoA synthase (No1)
   acetoacetyl-CoA [mitochondrion] + acetyl-CoA [mitochondrion] + H2O [mitochondrion] + 8.33334e-06 prot_A0A0X8HU50 [cytoplasm] → 3-hydroxy-3-methylglutaryl-CoA [mitochondrion] + coenzyme A [mitochondrion] + H+ [mitochondrion]
   Genes: ERG13

Genes: ILV6, ILV2, ERG10, ERG13, UGA2

Subsystem: Butanoate metabolism